Thiamine diphosphate biosynthesis in Corynebacterium ureicelerivorans

Class: Cofactor biosynthesis. Proteins placed by automatic annotation (unreviewed entries).

Sub-pathway: thiamine phosphate from 4-amino-2-methyl-5-diphosphomethylpyrimidine and 4-methyl-5-(2-phosphoethyl)-thiazole
Step 1 of 1: thiamine phosphate synthase (EC 2.5.1.3). Genes: thiE (CUREI_02710, A0A077HJQ9)
  4-methyl-5-(2-phosphooxyethyl)-thiazole + 4-amino-2-methyl-5-(diphosphooxymethyl)pyrimidine + H(+) = thiamine phosphate + diphosphate [RHEA:22328]
  2-(2-carboxy-4-methylthiazol-5-yl)ethyl phosphate + 4-amino-2-methyl-5-(diphosphooxymethyl)pyrimidine + 2 H(+) = thiamine phosphate + CO2 + diphosphate [RHEA:47848]
  2-[(2R,5Z)-2-carboxy-4-methylthiazol-5(2H)-ylidene]ethyl phosphate + 4-amino-2-methyl-5-(diphosphooxymethyl)pyrimidine + 2 H(+) = thiamine phosphate + CO2 + diphosphate [RHEA:47844]
Step 1 of 1: thiamine phosphate synthase (EC 2.5.1.3); hydroxymethylpyrimidine kinase (EC 2.7.1.49); phosphooxymethylpyrimidine kinase (EC 2.7.4.7). Genes: CUREI_01635 (A0A077HJ71)
  2-(2-carboxy-4-methylthiazol-5-yl)ethyl phosphate + 4-amino-2-methyl-5-(diphosphooxymethyl)pyrimidine + 2 H(+) = thiamine phosphate + CO2 + diphosphate [RHEA:47848]
  2-[(2R,5Z)-2-carboxy-4-methylthiazol-5(2H)-ylidene]ethyl phosphate + 4-amino-2-methyl-5-(diphosphooxymethyl)pyrimidine + 2 H(+) = thiamine phosphate + CO2 + diphosphate [RHEA:47844]
  4-methyl-5-(2-phosphooxyethyl)-thiazole + 4-amino-2-methyl-5-(diphosphooxymethyl)pyrimidine + H(+) = thiamine phosphate + diphosphate [RHEA:22328]
  4-amino-5-hydroxymethyl-2-methylpyrimidine + ATP = 4-amino-2-methyl-5-(phosphooxymethyl)pyrimidine + ADP + H(+) [RHEA:23096]
  4-amino-2-methyl-5-(phosphooxymethyl)pyrimidine + ATP = 4-amino-2-methyl-5-(diphosphooxymethyl)pyrimidine + ADP [RHEA:19893]

Sub-pathway: thiamine diphosphate from thiamine phosphate
Step 1 of 1: thiamine-phosphate kinase (EC 2.7.4.16). Genes: thiL (CUREI_05510, A0A077HKK3)
  thiamine phosphate + ATP = thiamine diphosphate + ADP [RHEA:15913]

Not placed at a step:
Member: glycine oxidase (EC 1.4.3.19). Genes: CUREI_02705 (A0A077HH69)
  glycine + O2 + H2O = glyoxylate + H2O2 + NH4(+) [RHEA:11532]
Member: phosphomethylpyrimidine synthase (EC 4.1.99.17). Genes: thiC (CUREI_02805, A0A077HP40)
  5-amino-1-(5-phospho-beta-D-ribosyl)imidazole + S-adenosyl-L-methionine = 4-amino-2-methyl-5-(phosphooxymethyl)pyrimidine + CO + 5'-deoxyadenosine + formate + L-methionine + 3 H(+) [RHEA:24840]
Member: thiazole synthase (EC 2.8.1.10). Genes: thiG (CUREI_02695, A0A077HIU2)
  [ThiS sulfur-carrier protein]-C-terminal-Gly-aminoethanethioate + 2-iminoacetate + 1-deoxy-D-xylulose 5-phosphate = [ThiS sulfur-carrier protein]-C-terminal Gly-Gly + 2-[(2R,5Z)-2-carboxy-4-methylthiazol-5(2H)-ylidene]ethyl phosphate + 2 H2O + H(+) [RHEA:26297]
